Folate biosynthesis in Methanobrevibacter sp. AbM4
Subsystem of KBase model GCF_000404165.1, a genome-scale metabolic model of Methanobrevibacter sp. AbM4. It holds 10 reactions and 2 genes.
The model file names no subsystems; reactions are grouped by the subsystem or pathway that their identifiers have in BiGG, VMH, KEGG or MetaCyc, so a group may be only a fragment of its pathway.

1. chorismate:L-glutamine aminotransferase (rxn01257_c0), EC 2.6.1.85
   L-Glutamine + Chorismate ⇌ L-Glutamate + ADC  (cytosol)
   Genes: ABM4_RS07010

2. 7,8-dihydropteroate:L-glutamate ligase (ADP-forming) (rxn01603_c0), EC 6.3.2.12, 6.3.2.17
   ATP + L-Glutamate + Dihydropteroate → ADP + Phosphate + H+ + Dihydrofolate  (cytosol)

3. 4-amino-4-deoxychorismate pyruvate-lyase (rxn03841_c0), EC 4.1.3.38
   ADC → Pyruvate + H+ + ABEE  (cytosol)

4. 2-amino-4-hydroxy-6-hydroxymethyl-7,8-dihydropteridine:4-aminobenzoate 2-amino-4-hydroxydihydropteridine-6-methenyltransferase (rxn02200_c0), EC 2.5.1.15
   ABEE + 6-hydroxymethyl dihydropterin → H2O + Dihydropteroate  (cytosol)

5. GTP 8,9-hydrolase (rxn00302_c0), EC 3.5.4.16
   H2O + GTP → Formamidopyrimidine nucleoside triphosphate  (cytosol)
   Genes: mptA [ABM4_RS07685]

6. formamidopyrimidine nucleoside triphosphate amidohydrolase (rxn03419_c0), EC 3.5.4.16
   H2O + Formamidopyrimidine nucleoside triphosphate ⇌ Formate + H+ + 2,5-Diaminopyrimidine nucleoside triphosphate  (cytosol)
   Genes: mptA [ABM4_RS07685]

7. 2,5-Diaminopyrimidine nucleoside triphosphate mutase (rxn03421_c0), EC 3.5.4.16
   2,5-Diaminopyrimidine nucleoside triphosphate ⇌ 2,5-Diamino-6-(5'-triphosphoryl-3',4'-trihydroxy-2'-oxopentyl)- amino-4-oxopyrimidine  (cytosol)
   Genes: mptA [ABM4_RS07685]

8. 2-Amino-4-hydroxy-6-(erythro-1,2,3-trihydroxypropyl) dihydropteridine triphosphate hydrolase (rxn03174_c0), EC 3.5.4.16
   2,5-Diamino-6-(5'-triphosphoryl-3',4'-trihydroxy-2'-oxopentyl)- amino-4-oxopyrimidine → H2O + 7,8-Dihydroneopterin 3'-triphosphate  (cytosol)
   Genes: mptA [ABM4_RS07685]

9. 2-Amino-4-hydroxy-6-(erythro-1,2,3-trihydroxypropyl) dihydropteridine triphosphate phosphohydrolase (alkaline optimum) (rxn03167_c0), EC 3.1.3.1
   3 H2O + 7,8-Dihydroneopterin 3'-triphosphate → 3 Phosphate + 3 H+ + Dihydroneopterin  (cytosol)

10. 2-amino-4-hydroxy-6-(D-erythro-1,2,3-trihydroxypropyl)-7,8-dihydropteridine glycolaldehyde-lyase (rxn02504_c0), EC 4.1.2.25
   Dihydroneopterin → Glycolaldehyde + 6-hydroxymethyl dihydropterin  (cytosol)